Organism: Weizmannia acidilactici. Proteins placed by automatic annotation (unreviewed entries).

Sub-pathway: UDP from UMP (UMPK route)
Step 1 of 1: UMP kinase (EC 2.7.4.22). Genes: pyrH (BpJC7_03210, A0A5J4JFA9)
  UMP + ATP = UDP + ADP [RHEA:24400]

Sub-pathway: CTP from UDP
Step 2 of 2: CTP synthase (glutamine hydrolyzing) (EC 6.3.4.2). Genes: pyrG (BpJC7_08040, A0A5J4JCL7)
  UTP + L-glutamine + ATP + H2O = CTP + L-glutamate + ADP + phosphate + 2 H(+) [RHEA:26426]
  UTP + NH4(+) + ATP = CTP + ADP + phosphate + 2 H(+) [RHEA:16597]
  L-glutamine + H2O = L-glutamate + NH4(+) [RHEA:15889]

Pathway: CTP biosynthesis via de novo pathway (pyrimidine metabolism) in Weizmannia acidilactici.
